Target: Cyp2r1
Organism: Mus musculus (translated from human by orthology)
Evidence: text mining, prediction, high-throughput screens or automatic expansion of pathway diagrams; not curated as such by hand
Identifier: Q6VVW9
Protein name: Vitamin D 25-hydroxylase

Text-mined or predicted regulation:
Transcription factors without a cited paper, each regulates transcription of Cyp2r1: Atf4 [ReMap, DoRothEA confidence D]; E2f4, Egr1, Ets1, Fos, Foxa1, Runx1, Tfap2c [PAZAR, DoRothEA confidence D]